A KEGG organism pathway
Organism: Schistosoma haematobium (urinary blood fluke) (Eukaryotes > Animals > other Protostomes > Flatworms)
Derived from the reference map by orthology, which does not show that the pathway is active here.

Reaction sequence 1:
Step 1: L-Serine + L-Homocysteine => L-Cystathionine. L-Serine + L-Homocysteine <=> L-Cystathionine + H2O (R01290, EC 4.2.1.22). Catalysed by cystathionine beta-synthase: MS3_00010237.
Step 2: L-Cystathionine <=> L-Cysteine. L-Cystathionine + H2O <=> L-Cysteine + Ammonia + 2-Oxobutanoate (R01001, EC 4.4.1.1). Catalysed by cystathionine gamma-lyase: MS3_00001714.

Reaction sequence 2 (genes listed for only part of it):
Step 1: L-Methionine => S-Adenosyl-L-methionine. Orthophosphate + Diphosphate + S-Adenosyl-L-methionine <=> ATP + L-Methionine + H2O (R00177, EC 2.5.1.6). Catalysed by S-adenosylmethionine synthetase: MAT1A (MS3_00008801).
Step 2: S-Adenosyl-L-methionine => S-Adenosyl-L-homocysteine. Reaction R04858. No gene is listed for this step.
Step 3: S-Adenosyl-L-homocysteine => L-Homocysteine. S-Adenosyl-L-homocysteine + H2O <=> Adenosine + L-Homocysteine (R00192, EC 3.13.2.1). Catalysed by adenosylhomocysteinase: MS3_00002834, AHCYL1 (MS3_00005191).
Step 4: L-Serine + L-Homocysteine => L-Cystathionine. Reaction R01290 (MS3_00010237), as in step 1 of reaction sequence 1.

Further reactions:
* 5'-Methylthioadenosine => S-Methyl-5-thio-D-ribose 1-phosphate. 5'-Methylthioadenosine + Orthophosphate <=> Adenine + S-Methyl-5-thio-D-ribose 1-phosphate (R01402, EC 2.4.2.28). Catalysed by 5'-methylthioadenosine phosphorylase: MS3_00002857, MS3_00002874.
* L-Cystathionine => L-Homocysteine. L-Cystathionine + H2O <=> L-Homocysteine + Ammonia + Pyruvate (R01286, EC 4.4.1.13). Catalysed by kynurenine---oxoglutarate transaminase / cysteine-S-conjugate beta-lyase / glutamine---phenylpyruvate transaminase: CCBL2_2 (MS3_00010059).
* gamma-L-Glutamyl-L-2-aminobutyrate => Ophthalmate. ATP + gamma-L-Glutamyl-L-2-aminobutyrate + Glycine <=> ADP + Orthophosphate + Ophthalmate (R10994, EC 6.3.2.3). Catalysed by glutathione synthase: MS3_00002530.
* L-Cysteine <=> Pyruvate. L-Cysteine + H2O <=> Hydrogen sulfide + Pyruvate + Ammonia (R00782, EC 4.4.1.1, 4.4.1.13). Catalysed by kynurenine---oxoglutarate transaminase / cysteine-S-conjugate beta-lyase / glutamine---phenylpyruvate transaminase: CCBL2_2; cystathionine gamma-lyase: MS3_00001714.
* L-Cysteine => 3-Sulfino-L-alanine. L-Cysteine + Oxygen <=> 3-Sulfino-L-alanine (R00893, EC 1.13.11.20). Catalysed by cysteine dioxygenase: CDO1 (MS3_00009504).
* 3-Sulfino-L-alanine => 3-Sulfinylpyruvate. 3-Sulfino-L-alanine + 2-Oxoglutarate <=> 3-Sulfinylpyruvate + L-Glutamate (R02619, EC 2.6.1.1). Catalysed by aspartate aminotransferase, cytoplasmic: GOT1 (MS3_00006701); aspartate aminotransferase, mitochondrial: GOT2 (MS3_00009096).
* Mercaptopyruvate => 3-Mercaptolactate. 3-Mercaptolactate + NAD+ <=> Mercaptopyruvate + NADH + H+ (R03104, EC 1.1.1.27). Catalysed by L-lactate dehydrogenase: MS3_00003193, MS3_00004080, MS3_00004081, MS3_00004082.
* L-Cysteine <=> Mercaptopyruvate. L-Cysteine + 2-Oxoglutarate <=> Mercaptopyruvate + Glutamate (R00896, EC 2.6.1.1). Catalysed by aspartate aminotransferase, cytoplasmic: GOT1; aspartate aminotransferase, mitochondrial: GOT2.
* L-Cysteate <=> 3-Sulfopyruvate. L-Cysteate + 2-Oxoglutarate <=> 3-Sulfopyruvate + L-Glutamate (R02433, EC 2.6.1.1). Catalysed by aspartate aminotransferase, cytoplasmic: GOT1; aspartate aminotransferase, mitochondrial: GOT2.
* L-Cystine => Thiocysteine. L-Cystine + H2O <=> Pyruvate + Ammonia + Thiocysteine (R02408, EC 4.4.1.1, 4.4.1.13). Catalysed by kynurenine---oxoglutarate transaminase / cysteine-S-conjugate beta-lyase / glutamine---phenylpyruvate transaminase: CCBL2_2; cystathionine gamma-lyase: MS3_00001714.
* (2R)-3-Sulfolactate <=> 3-Sulfopyruvate. (2R)-3-Sulfolactate + NAD+ <=> 3-Sulfopyruvate + NADH + H+ (R07136, EC 1.1.1.37). Catalysed by malate dehydrogenase: MDH1_1 (MS3_00005651); malate dehydrogenase: MDH2 (MS3_00010820).

The pathway described above: Cysteine and methionine metabolism - Schistosoma haematobium (urinary blood fluke)
KEGG pathway shx00270
Class: Metabolism > Amino acid metabolism

Cysteine and methionine are sulfur-containing amino acids. Cysteine is synthesized from serine through different pathways in different organism groups. In bacteria and plants, cysteine is converted from serine (via acetylserine) by transfer of hydrogen sulfide. In animals, methionine-derived homocysteine is used as sulfur source and its condensation product with serine (cystathionine) is converted to cysteine. Cysteine is metabolized to pyruvate in multiple routes. Methionine is an essential amino acid, which animals cannot synthesize. In bacteria and plants, methionine is synthesized from aspartate. S-Adenosylmethionine (SAM), synthesized from methionine and ATP, is a methyl group donor in many important transfer reactions including DNA methylation for regulation of gene expression. SAM may also be used to regenerate methionine in the methionine salvage pathway.

Modules complete in this genome:
* Cysteine biosynthesis, homocysteine + serine => cysteine (M00338)
